MapMan bin: Amino acid metabolism > biosynthesis > aspartate family > aspartate-derived amino acids > methionine
Species: Solanum tuberosum
Database: MapMan bin assignment (PLAZA 5.0)
Identifier: 4.1.2.2.6
Parent bin: Amino acid metabolism > biosynthesis > aspartate family > aspartate-derived amino acids
Child terms with annotated genes: Amino acid metabolism > biosynthesis > aspartate family > aspartate-derived amino acids > methionine > transsulfuration pathway (3); Amino acid metabolism > biosynthesis > aspartate family > aspartate-derived amino acids > methionine > L-homocysteine S-methyltransferase activities (2); Amino acid metabolism > biosynthesis > aspartate family > aspartate-derived amino acids > methionine > S-methylmethionine cycle (3); Amino acid metabolism > biosynthesis > aspartate family > aspartate-derived amino acids > methionine > salvage pathway (9)

Amino acid metabolism > biosynthesis > aspartate family > aspartate-derived amino acids > methionine > transsulfuration pathway (3):
- CGS2 (cystathionine gamma-synthase)
- PGSC0003DMG400025134
- PGSC0003DMG400029836

Amino acid metabolism > biosynthesis > aspartate family > aspartate-derived amino acids > methionine > L-homocysteine S-methyltransferase activities (2):
LOC102588440, MS

Amino acid metabolism > biosynthesis > aspartate family > aspartate-derived amino acids > methionine > S-methylmethionine cycle (3):
LOC102601157 LOC102595885 LOC102595383

Amino acid metabolism > biosynthesis > aspartate family > aspartate-derived amino acids > methionine > salvage pathway (9):
- LOC102596204 (methylthioribose-1-phosphate isomerase)
- PGSC0003DMG400036103
- LOC102581476 (5'-methylthioadenosine/S-adenosylhomocysteine nucleosidase 2-like)
- PGSC0003DMG400017891
- LOC102598247 (probable bifunctional methylthioribulose-1-phosphate dehydratase/enolase-phosphatase E1 1)
- LOC102601472 (methylthioribose kinase)
- ARD (acireductone dioxygenase)
- LOC102599891 (1,2-dihydroxy-3-keto-5-methylthiopentene dioxygenase 1)
- LOC102592458 (probable bifunctional methylthioribulose-1-phosphate dehydratase/enolase-phosphatase E1 1)
